MapMan bin: Multi-process regulation > circadian clock system > evening element regulation > transcriptional co-activator (LNK)
Species: Lotus japonicus
Database: MapMan bin assignment (PLAZA 5.0)
Identifier: 27.1.6.1
Parent bin: Multi-process regulation > circadian clock system > evening element regulation

Genes assigned to this bin (4):
- Lj3g0012335
- Lj6g0024827
- Lj4g0001073
- Lj4g0002764
